Fatty acid biosynthesis in Luteitalea pratensis

Class: Lipid metabolism. Proteins placed by automatic annotation (unreviewed entries).

Member: beta-ketoacyl-[acyl-carrier-protein] synthase III (EC 2.3.1.180). Genes: fabH (LuPra_00572, A0A143PGK0)
  malonyl-[ACP] + acetyl-CoA + H(+) = 3-oxobutanoyl-[ACP] + CO2 + CoA [RHEA:12080]
Member: 3-oxoacyl-[acyl-carrier-protein] reductase (EC 1.1.1.100). Genes: fabG_8 (LuPra_04426, A0A143PTN6)
  a (3R)-hydroxyacyl-[ACP] + NADP(+) = a 3-oxoacyl-[ACP] + NADPH + H(+) [RHEA:17397]
Member: beta-ketoacyl-[acyl-carrier-protein] synthase I (EC 2.3.1.41); beta-ketoacyl-[acyl-carrier-protein] synthase II (EC 2.3.1.179). Genes: fabF_2 (LuPra_04424, A0A143PR43)
  a fatty acyl-[ACP] + malonyl-[ACP] + H(+) = a 3-oxoacyl-[ACP] + holo-[ACP] + CO2 [RHEA:22836]
  (9Z)-hexadecenoyl-[ACP] + malonyl-[ACP] + H(+) = 3-oxo-(11Z)-octadecenoyl-[ACP] + holo-[ACP] + CO2 [RHEA:55040]
Other members. Genes: accB (LuPra_04176, A0A143PRX9), acpP (LuPra_04425, A0A143PSR2)
